Organism: Zea mays
Source: MapMan bin assignment (PLAZA 5.0)

Genes assigned to this bin (3):
- LOC100272545 (Tic20-like protein)
- LOC100273053 (uncharacterized LOC100273053)
- LOC100282929 (tic20-like protein)

MapMan bin: Protein translocation > chloroplast > inner envelope TIC translocation system > TIC-20 complex > component Tic20-I/IV
Identifier: 23.1.3.1.1
Parent bin: Protein translocation > chloroplast > inner envelope TIC translocation system > TIC-20 complex
